Arginine and proline metabolism - Streptomyces fagopyri
KEGG pathway sfy00330
Organism: Streptomyces fagopyri (Prokaryotes > Bacteria > Actinomycetota > Streptomyces)
Genes are placed on KEGG's reference pathway by orthology. The organism may not use every step.
Only part of this genome's gene assignments is listed here.
Class: Metabolism > Amino acid metabolism

Proline metabolism (module M00972, complete in this genome):
1. L-Ornithine <=> L-Glutamate 5-semialdehyde. L-Ornithine + 2-Oxoglutarate <=> L-Glutamate 5-semialdehyde + L-Glutamate (R00667, EC 2.6.1.13). Catalysed by ornithine--oxo-acid transaminase: GFH48_08070, rocD (GFH48_34330).
2. L-Glutamate 5-semialdehyde <=> (S)-1-Pyrroline-5-carboxylate. L-Glutamate 5-semialdehyde <=> (S)-1-Pyrroline-5-carboxylate + H2O (R03314). Non-enzymatic.
3. (S)-1-Pyrroline-5-carboxylate <=> L-Proline. L-Proline + NAD+ <=> (S)-1-Pyrroline-5-carboxylate + NADH + H+ (R01248, EC 1.5.1.2). Catalysed by pyrroline-5-carboxylate reductase: proC (GFH48_18425). Alternatively: L-Proline + NADP+ <=> (S)-1-Pyrroline-5-carboxylate + NADPH + H+ (R01251, EC 1.5.1.2). Catalysed by pyrroline-5-carboxylate reductase: proC.
4. L-Proline => (S)-1-Pyrroline-5-carboxylate. Reaction R01253.

Further reactions:
S-Adenosylmethioninamine + Putrescine => Spermidine. S-Adenosylmethioninamine + Putrescine <=> 5'-Methylthioadenosine + Spermidine (R01920, EC 2.5.1.16). Catalysed by spermidine synthase: GFH48_19555.
N4-Acetylaminobutanal => 4-Acetamidobutanoate. N4-Acetylaminobutanal + NAD+ + H2O <=> 4-Acetamidobutanoate + NADH + H+ (R05050, EC 1.2.1.3). Catalysed by aldehyde dehydrogenase (NAD+): GFH48_04640, GFH48_16330, GFH48_18780, GFH48_28260, GFH48_31770, GFH48_34730, GFH48_37430.
L-Glutamate 5-semialdehyde => L-Glutamate. L-Glutamate 5-semialdehyde + NADP+ + H2O <=> L-Glutamate + NADPH + H+ (R13148, EC 1.2.1.88). Catalysed by 1-pyrroline-5-carboxylate dehydrogenase: pruA (GFH48_13360).
L-Arginine => L-Ornithine. L-Arginine + 2 H2O <=> L-Ornithine + CO2 + 2 Ammonia (R13308, EC 3.5.3.27). Catalysed by arginine dihydrolase: GFH48_28610, GFH48_34335, GFH48_36475.
N(omega)-Hydroxyarginine => Nitric oxide. 2 N(omega)-Hydroxyarginine + Reduced flavodoxin + 2 Oxygen <=> 2 L-Citrulline + 2 Nitric oxide + Oxidized flavodoxin + 2 H2O (R11713, EC 1.14.14.47). Catalysed by nitric-oxide synthase, bacterial: GFH48_35685.
L-Arginine => N(omega)-Hydroxyarginine. 2 L-Arginine + 2 Reduced flavodoxin + 2 Oxygen <=> 2 N(omega)-Hydroxyarginine + 2 Oxidized flavodoxin + 2 H2O (R11712, EC 1.14.14.47). Catalysed by nitric-oxide synthase, bacterial: GFH48_35685.
4-Aminobutyraldehyde => 4-Aminobutanoate. 4-Aminobutyraldehyde + NADP+ + H2O <=> 4-Aminobutanoate + NADPH + H+ (R01986, EC 1.2.1.3). Catalysed by aldehyde dehydrogenase (NAD+): GFH48_04640, GFH48_16330, GFH48_18780, GFH48_28260, GFH48_31770, GFH48_34730, GFH48_37430.
4-Aminobutyraldehyde => 4-Aminobutanoate. 4-Aminobutyraldehyde + NAD+ + H2O <=> 4-Aminobutanoate + NADH + H+ (R02549, EC 1.2.1.3). Catalysed by aldehyde dehydrogenase (NAD+): GFH48_04640, GFH48_16330, GFH48_18780, GFH48_28260, GFH48_31770, GFH48_34730, GFH48_37430.
L-Glutamate 5-semialdehyde => L-Glutamate. L-Glutamate 5-semialdehyde + NAD+ + H2O <=> L-Glutamate + NADH + H+ (R00245, EC 1.2.1.88). Catalysed by 1-pyrroline-5-carboxylate dehydrogenase: pruA.
(S)-1-Pyrroline-5-carboxylate => L-Glutamate. (S)-1-Pyrroline-5-carboxylate + NAD+ + 2 H2O <=> L-Glutamate + NADH + H+ (R00707, EC 1.2.1.88). Catalysed by 1-pyrroline-5-carboxylate dehydrogenase: pruA.
L-1-Pyrroline-3-hydroxy-5-carboxylate => Hydroxyproline. Hydroxyproline + NAD+ <=> L-1-Pyrroline-3-hydroxy-5-carboxylate + NADH + H+ (R03291, EC 1.5.1.2). Catalysed by pyrroline-5-carboxylate reductase: proC.
L-1-Pyrroline-3-hydroxy-5-carboxylate => Hydroxyproline. Hydroxyproline + NADP+ <=> L-1-Pyrroline-3-hydroxy-5-carboxylate + NADPH + H+ (R03293, EC 1.5.1.2). Catalysed by pyrroline-5-carboxylate reductase: proC.
L-4-Hydroxyglutamate semialdehyde => L-erythro-4-Hydroxyglutamate. L-erythro-4-Hydroxyglutamate + NADH + H+ <=> L-4-Hydroxyglutamate semialdehyde + NAD+ + H2O (R05051, EC 1.2.1.88). Catalysed by 1-pyrroline-5-carboxylate dehydrogenase: pruA.
L-erythro-4-Hydroxyglutamate => (4R)-4-Hydroxy-2-oxoglutarate. L-erythro-4-Hydroxyglutamate + 2-Oxoglutarate <=> (4R)-4-Hydroxy-2-oxoglutarate + L-Glutamate (R05052, EC 2.6.1.1). Catalysed by aspartate aminotransferase: GFH48_17605.
L-1-Pyrroline-3-hydroxy-5-carboxylate => L-erythro-4-Hydroxyglutamate. L-1-Pyrroline-3-hydroxy-5-carboxylate + NAD+ + 2 H2O <=> L-erythro-4-Hydroxyglutamate + NADH + H+ (R04444, EC 1.2.1.88). Catalysed by 1-pyrroline-5-carboxylate dehydrogenase: pruA.
L-1-Pyrroline-3-hydroxy-5-carboxylate => L-erythro-4-Hydroxyglutamate. L-1-Pyrroline-3-hydroxy-5-carboxylate + NADP+ + 2 H2O <=> L-erythro-4-Hydroxyglutamate + NADPH + H+ (R04445, EC 1.2.1.88). Catalysed by 1-pyrroline-5-carboxylate dehydrogenase: pruA.
Peptide => L-Proline. Peptide + H2O <=> L-Proline + Peptide (R00135, EC 3.4.11.5). Catalysed by proline iminopeptidase: pip (GFH48_30115).

Other genes on the map:
speB (GFH48_25770): guanidinobutyrase / D-arginase [K25365; EC 3.5.3.7, 3.5.3.10]

Modules complete in this genome:
Proline biosynthesis, glutamate => proline (M00015)
Proline metabolism (M00972)
